A KEGG organism pathway
Organism: Pseudoduganella flava (Prokaryotes > Bacteria > Betaproteobacteria > Pseudoduganella)
Projected from a reference pathway through KEGG orthologs, so not all of it need apply to this organism.

Reaction sequence 1:
1. D-Fructose 6-phosphate + D-Glyceraldehyde 3-phosphate <=> D-Erythrose 4-phosphate + D-Xylulose 5-phosphate (R01067, EC 2.2.1.1). Catalysed by transketolase: tkt (GO485_21955).
2. D-Erythrose 4-phosphate + D-Fructose 6-phosphate <=> Sedoheptulose 7-phosphate + D-Glyceraldehyde 3-phosphate. Sedoheptulose 7-phosphate + D-Glyceraldehyde 3-phosphate <=> D-Erythrose 4-phosphate + D-Fructose 6-phosphate (R08575, EC 2.2.1.2). Catalysed by transaldolase: tal (GO485_09245).
3. Sedoheptulose 7-phosphate + D-Glyceraldehyde 3-phosphate <=> D-Ribose 5-phosphate + D-Xylulose 5-phosphate (R01641, EC 2.2.1.1). Catalysed by transketolase: tkt.
4. D-Xylulose 5-phosphate <=> D-Ribulose 5-phosphate. D-Ribulose 5-phosphate <=> D-Xylulose 5-phosphate (R01529, EC 5.1.3.1). Catalysed by ribulose-phosphate 3-epimerase: GO485_19715.
5. D-Ribulose 5-phosphate <=> D-Ribose 5-phosphate. D-Ribose 5-phosphate <=> D-Ribulose 5-phosphate (R01056, EC 5.3.1.6). Catalysed by ribose 5-phosphate isomerase A: rpiA (GO485_09085).

Reaction sequence 2 (genes listed for only part of it):
1. beta-D-Glucose 6-phosphate => D-Glucono-1,5-lactone 6-phosphate. beta-D-Glucose 6-phosphate + NADP+ <=> D-Glucono-1,5-lactone 6-phosphate + NADPH + H+ (R02736, EC 1.1.1.363, 1.1.1.49). Catalysed by glucose-6-phosphate 1-dehydrogenase: zwf (GO485_09195), zwf (GO485_22360). Alternatively: beta-D-Glucose 6-phosphate + NAD+ <=> D-Glucono-1,5-lactone 6-phosphate + NADH + H+ (R10907, EC 1.1.1.363). Catalysed by glucose-6-phosphate 1-dehydrogenase: zwf.
2. D-Glucono-1,5-lactone 6-phosphate => 6-Phospho-D-gluconate. Reaction R02035. No gene is listed for this step.
3. 6-Phospho-D-gluconate => D-Ribulose 5-phosphate. Reaction R01528 or R10221. No gene is listed for this step.
4. D-Ribulose 5-phosphate <=> D-Xylulose 5-phosphate. Reaction R01529 (GO485_19715), as in step 4 of reaction sequence 1.
5. From the product of step 3: D-Ribulose 5-phosphate <=> D-Ribose 5-phosphate. Reaction R01056 (rpiA), as in step 5 of reaction sequence 1.
6. D-Ribose 5-phosphate + D-Xylulose 5-phosphate <=> Sedoheptulose 7-phosphate + D-Glyceraldehyde 3-phosphate. Reaction R01641 (tkt), as in step 3 of reaction sequence 1.
7. Sedoheptulose 7-phosphate + D-Glyceraldehyde 3-phosphate <=> D-Erythrose 4-phosphate + D-Fructose 6-phosphate. Reaction R08575 (tal), as in step 2 of reaction sequence 1.
8. D-Erythrose 4-phosphate + D-Xylulose 5-phosphate <=> D-Fructose 6-phosphate + D-Glyceraldehyde 3-phosphate. Reaction R01067 (tkt), as in step 1 of reaction sequence 1.
9. D-Fructose 6-phosphate <=> alpha-D-Glucose 6-phosphate. alpha-D-Glucose 6-phosphate <=> D-Fructose 6-phosphate (R13199, EC 5.3.1.9). Catalysed by glucose-6-phosphate isomerase: GO485_09185.
10. alpha-D-Glucose 6-phosphate <=> beta-D-Glucose 6-phosphate (R02739, EC 5.3.1.9). Catalysed by glucose-6-phosphate isomerase: GO485_09185.

Reaction sequence 3 (genes listed for only part of it):
1. beta-D-Glucose 6-phosphate => D-Glucono-1,5-lactone 6-phosphate. Reaction R02736 (zwf), as in step 1 of reaction sequence 2.
2. D-Glucono-1,5-lactone 6-phosphate => 6-Phospho-D-gluconate. Reaction R02035. No gene is listed for this step.
3. 6-Phospho-D-gluconate => 2-Dehydro-3-deoxy-6-phospho-D-gluconate. 6-Phospho-D-gluconate <=> 2-Dehydro-3-deoxy-6-phospho-D-gluconate + H2O (R02036, EC 4.2.1.12). Catalysed by phosphogluconate dehydratase: GO485_09180.
4. 2-Dehydro-3-deoxy-6-phospho-D-gluconate <=> D-Glyceraldehyde 3-phosphate + Pyruvate (R05605, EC 4.1.2.14). Catalysed by 2-dehydro-3-deoxyphosphogluconate aldolase / (4S)-4-hydroxy-2-oxoglutarate aldolase: eda (GO485_09175).

Reaction sequence 4 (genes listed for only part of it):
1. D-Ribulose 5-phosphate + Formaldehyde <=> D-arabino-Hex-3-ulose 6-phosphate. Reaction R05338. No gene is listed for this step.
2. D-arabino-Hex-3-ulose 6-phosphate <=> D-Fructose 6-phosphate. Reaction R05339. No gene is listed for this step.
3. D-Fructose 6-phosphate => D-Fructose 1,6-bisphosphate. ATP + D-Fructose 6-phosphate <=> ADP + D-Fructose 1,6-bisphosphate (R00756, EC 2.7.1.11). Catalysed by ATP-dependent phosphofructokinase / diphosphate-dependent phosphofructokinase: GO485_02390, GO485_13020.
4. D-Fructose 1,6-bisphosphate <=> D-Glyceraldehyde 3-phosphate. D-Fructose 1,6-bisphosphate <=> Glycerone phosphate + D-Glyceraldehyde 3-phosphate (R01068, EC 4.1.2.13). Catalysed by fructose-bisphosphate aldolase, class II: GO485_12885.

Further reactions:
D-Ribose 5-phosphate <=> 5-Phospho-alpha-D-ribose 1-diphosphate. ATP + D-Ribose 5-phosphate <=> AMP + 5-Phospho-alpha-D-ribose 1-diphosphate (R01049, EC 2.7.6.1). Catalysed by ribose-phosphate pyrophosphokinase: prs (GO485_00840), prs (GO485_05530), prs (GO485_18510).
2-Dehydro-3-deoxy-D-gluconate => 2-Dehydro-3-deoxy-6-phospho-D-gluconate. ATP + 2-Dehydro-3-deoxy-D-gluconate <=> ADP + 2-Dehydro-3-deoxy-6-phospho-D-gluconate (R01541, EC 2.7.1.45). Catalysed by 2-dehydro-3-deoxygluconokinase: GO485_28720.
D-Fructose 6-phosphate <=> D-Fructose 1,6-bisphosphate. Diphosphate + D-Fructose 6-phosphate <=> Orthophosphate + D-Fructose 1,6-bisphosphate (R00764, EC 2.7.1.90). Catalysed by ATP-dependent phosphofructokinase / diphosphate-dependent phosphofructokinase: GO485_02390, GO485_13020.
D-Fructose 1,6-bisphosphate => D-Fructose 6-phosphate. D-Fructose 1,6-bisphosphate + H2O <=> D-Fructose 6-phosphate + Orthophosphate (R00762, EC 3.1.3.11). Catalysed by fructose-1,6-bisphosphatase I: GO485_10830.
alpha-D-Glucose 6-phosphate <=> beta-D-Fructose 6-phosphate (R02740, EC 5.3.1.9). Catalysed by glucose-6-phosphate isomerase: GO485_09185.
D-Gluconic acid => 6-Phospho-D-gluconate. ATP + D-Gluconic acid <=> ADP + 6-Phospho-D-gluconate (R01737, EC 2.7.1.12). Catalysed by gluconokinase: GO485_27440.
D-Gluconic acid => 2-Keto-D-gluconic acid. D-Gluconic acid + FAD <=> 2-Keto-D-gluconic acid + FADH2 (R01741, EC 1.1.99.3). Catalysed by gluconate 2-dehydrogenase alpha chain: GO485_24570; gluconate 2-dehydrogenase gamma chain: GO485_24565; gluconate 2-dehydrogenase (acceptor) , cytochrome c subunit: GO485_24575.
D-Glucono-1,5-lactone => D-Gluconic acid. D-Glucono-1,5-lactone + H2O <=> D-Gluconic acid (R01519, EC 3.1.1.17). Catalysed by gluconolactonase: GO485_25490.
D-Ribose <=> D-Ribose 5-phosphate. ATP + D-Ribose <=> ADP + D-Ribose 5-phosphate (R01051, EC 2.7.1.15). Catalysed by ribokinase: GO485_25770.
alpha-D-Ribose 1-phosphate <=> D-Ribose 5-phosphate (R01057, EC 5.4.2.2, 5.4.2.7). Catalysed by phosphoglucomutase: GO485_10480; phosphopentomutase: GO485_21450; phosphomannomutase / phosphoglucomutase: GO485_11760.
beta-D-Glucose <=> D-Glucono-1,5-lactone. beta-D-Glucose + NAD+ <=> D-Glucono-1,5-lactone + NADH + H+ (R01520, EC 1.1.1.47). Catalysed by glucose 1-dehydrogenase: GO485_22695.
beta-D-Glucose <=> D-Glucono-1,5-lactone. beta-D-Glucose + NADP+ <=> D-Glucono-1,5-lactone + NADPH + H+ (R01521, EC 1.1.1.47). Catalysed by glucose 1-dehydrogenase: GO485_22695.
2-Deoxy-D-ribose 1-phosphate <=> 2-Deoxy-D-ribose 5-phosphate (R02749, EC 5.4.2.7). Catalysed by phosphopentomutase: GO485_21450.
2-Deoxy-D-ribose 5-phosphate <=> D-Glyceraldehyde 3-phosphate. 2-Deoxy-D-ribose 5-phosphate <=> D-Glyceraldehyde 3-phosphate + Acetaldehyde (R01066, EC 4.1.2.4). Catalysed by deoxyribose-phosphate aldolase: deoC (GO485_21455).
Deoxyribose <=> 2-Deoxy-D-ribose 5-phosphate. 2-Deoxy-D-ribose 5-phosphate + ADP <=> Deoxyribose + ATP (R02750, EC 2.7.1.15). Catalysed by ribokinase: GO485_25770.

This pathway is Pentose phosphate pathway - Pseudoduganella flava.
KEGG pathway mfla00030
Class: Metabolism > Carbohydrate metabolism

Modules complete in this genome:
PRPP biosynthesis, ribose-5P => PRPP (M00005)
Pentose phosphate pathway, non-oxidative phase, fructose-6P => ribose-5P (M00007)
